Aminoacyl-tRNA synthetases in Nodularia spumigena UHCC 0039

Genome GCF_003054475.1 (Cyanobacteriota); 23 of 26 orthologous groups present.

- AlaS, Alanyl-tRNA synthetase (COG0013; EC 6.1.1.7): BMF81_RS13245 (WP_107806449.1, 880 aa)
- AsnS, Aspartyl/asparaginyl-tRNA synthetase (COG0017; EC 6.1.1.22): BMF81_RS17075 (WP_006194614.1, 463 aa)
- ArgS, Arginyl-tRNA synthetase (COG0018; EC 6.1.1.19): BMF81_RS10085 (WP_107806276.1, 273 aa), BMF81_RS15475 (WP_017804234.1, 588 aa)
- AspS, Aspartyl-tRNA synthetase (COG0173; EC 6.1.1.12): BMF81_RS01615 (WP_107805806.1, 595 aa)
- CysS, Cysteinyl-tRNA synthetase (COG0215; EC 6.1.1.16): BMF81_RS03385 (WP_107805894.1, 477 aa), BMF81_RS18635 (WP_006198075.1, 60 aa)
- GatA, Asp-tRNAAsn/Glu-tRNAGln amidotransferase A subunit or related amidase (COG0154; EC 6.3.5.7): BMF81_RS02245 (WP_006194225.1, 485 aa), BMF81_RS03345 (WP_006195324.1, 467 aa), BMF81_RS06885 (WP_107806098.1, 465 aa)
- GatB, Asp-tRNAAsn/Glu-tRNAGln amidotransferase B subunit (COG0064): BMF81_RS23505 (WP_107806964.1, 491 aa)
- GatC, Asp-tRNAAsn/Glu-tRNAGln amidotransferase C subunit (COG0721): BMF81_RS20290 (WP_006194460.1, 97 aa)
- GlyS, Glycyl-tRNA synthetase beta subunit (COG0751; EC 6.1.1.14): BMF81_RS06600 (WP_107807000.1, 716 aa)
- GlyQ, Glycyl-tRNA synthetase alpha subunit (COG0752; EC 6.1.1.14): BMF81_RS08940 (WP_006197424.1, 292 aa)
- HisS, Histidyl-tRNA synthetase (COG0124; EC 6.1.1.21): BMF81_RS03775 (WP_107805914.1, 462 aa)
- IleS, Isoleucyl-tRNA synthetase (COG0060; EC 6.1.1.5): BMF81_RS07155 (WP_107806114.1, 958 aa)
- LeuS, Leucyl-tRNA synthetase (COG0495; EC 6.1.1.4): BMF81_RS00560 (WP_006194327.1, 873 aa)
- LysU, Lysyl-tRNA synthetase (class II) (COG1190; EC 6.1.1.6): BMF81_RS10365 (WP_017803834.1, 561 aa)
- MetG, Methionyl-tRNA synthetase (COG0143; EC 6.1.1.10): BMF81_RS11585 (WP_006197762.1, 533 aa)
- PheS, Phenylalanyl-tRNA synthetase alpha subunit (COG0016; EC 6.1.1.20): BMF81_RS23190 (WP_107806948.1, 330 aa)
- PheT, Phenylalanyl-tRNA synthetase beta subunit (COG0072; EC 6.1.1.20): BMF81_RS09390 (WP_107806221.1, 819 aa)
- ProS, Prolyl-tRNA synthetase (COG0442; EC 6.1.1.15): BMF81_RS17825 (WP_006197146.1, 602 aa)
- SerS, Seryl-tRNA synthetase (COG0172; EC 6.1.1.11): BMF81_RS12370 (WP_042201932.1, 426 aa)
- TrpS, Tryptophanyl-tRNA synthetase (COG0180; EC 6.1.1.2): BMF81_RS19130 (WP_006197777.1, 336 aa)
- TyrS, Tyrosyl-tRNA synthetase (COG0162; EC 6.1.1.1): BMF81_RS00315 (WP_044482794.1, 399 aa)
- ThrS, Threonyl-tRNA synthetase (COG0441; EC 6.1.1.3): BMF81_RS08210 (WP_071839338.1, 614 aa)
- ValS, Valyl-tRNA synthetase (COG0525; EC 6.1.1.9): BMF81_RS01215 (WP_107805776.1, 1010 aa)
Not found in this genome: GRS1 (COG0423), LysS (COG1384), SepRS (COG2024)
